ARHGEF16
Organism: Homo sapiens
Evidence: text mining, prediction, high-throughput screens or automatic expansion of pathway diagrams; not curated as such by hand
Identifier: Q5VV41
Protein name: Rho guanine nucleotide exchange factor 16

Text-mined or predicted regulation:
- CTCF (Transcriptional repressor CTCF) regulates transcription of ARHGEF16 [PAZAR, DoRothEA confidence D; PMID 20219941, 21795385]
- HNF4A (Hepatocyte nuclear factor 4-alpha) regulates transcription of ARHGEF16 [PAZAR, DoRothEA confidence D; PMID 21646355]
- Transcription factors without a cited paper, each regulates transcription of ARHGEF16: CUX1, ETV4, KLF13, KLF5, MBD3, NR2F1, PRDM14, RXRA, SREBF2, THAP1, TP63, ZBTB7A, ZHX2, ZKSCAN1, ZNF175 [ReMap, DoRothEA confidence D]; ESR1, FOXP1, STAT1 [PAZAR, DoRothEA confidence D]; NR2F6, SOX9, ZEB1 [ARACNe-GTEx, ReMap, DoRothEA confidence C]; SNAI2 [HOCOMOCO, JASPAR, ReMap, DoRothEA confidence C]; TFAP2C [JASPAR, PAZAR, DoRothEA confidence C]; ZNF263 [PAZAR, ReMap, DoRothEA confidence B]